Organism: Cyanidioschyzon merolae
Source: MapMan bin assignment (Mercator4 X4, Ensembl Plants 39)

Genes assigned to this bin (1):
- CYME_CMT435C (2C-methyl-D-erythritol 2,4-cyclodiphosphate synthase)

MapMan bin: Secondary metabolism > terpenoids > methylerythritol phosphate pathway > 2-C-methyl-D-erythritol 2,4-cyclodiphosphate synthase
Identifier: 9.1.2.6
Parent bin: Secondary metabolism > terpenoids > methylerythritol phosphate pathway
